Biotin biosynthesis in Candidatus Endolissoclinum faulkneri L2

Genome GCF_000319385.1 (Alphaproteobacteria); 4 of 8 orthologous groups present.

- UbiE, Ubiquinone/menaquinone biosynthesis C-methylase UbiE/MenG (COG2226): A1OE_RS01140 (WP_015088080.1, 275 aa), A1OE_RS02180 (WP_015088458.1, 274 aa), A1OE_RS04450 (WP_015089151.1, 4792 aa), A1OE_RS04455 (WP_044283306.1, 6545 aa), A1OE_RS04460 (WP_015089163.1, 5014 aa)
- CypX, Cytochrome P450 (COG2124; EC 1.14.14.46): A1OE_RS03335 (WP_044283287.1, 436 aa), A1OE_RS03340 (WP_015088919.1, 449 aa)
  a C2-C8-saturated long-chain fatty acyl-[ACP] + 2 reduced [flavodoxin] + 3 O2 = 6-carboxyhexanoyl-[ACP] + a fatty aldehyde + 2 oxidized [flavodoxin] + 3 H2O + 3 H(+)
- BioA, Adenosylmethionine-8-amino-7-oxononanoate aminotransferase (COG0161; EC 2.6.1.62): A1OE_RS00900 (WP_015087993.1, 425 aa)
  (8S)-8-amino-7-oxononanoate + S-adenosyl-L-methionine = S-adenosyl-4-methylsulfanyl-2-oxobutanoate + (7R,8S)-7,8-diammoniononanoate
- BirA2, Biotin-protein ligase (COG0340; EC 6.3.4.15): A1OE_RS04150 (WP_015088411.1, 248 aa)
  biotin + L-lysyl-[protein] + ATP = N(6)-biotinyl-L-lysyl-[protein] + AMP + diphosphate + H(+)
Not found in this genome: BioW (COG1424), BioF (COG0156), BioD (COG0132), BioB (COG0502)
